A KEGG organism pathway
Organism: Glarea lozoyensis (Eukaryotes > Fungi > Ascomycetes > Leotiomycetes)
Genes are placed on KEGG's reference pathway by orthology. The organism may not use every step.

## Reaction sequence 1 (genes listed for only part of it)
(1) D-Glucose 1-phosphate => UDP-glucose. UTP + D-Glucose 1-phosphate <=> Diphosphate + UDP-glucose (R00289, EC 2.7.7.9). Catalysed by UTP--glucose-1-phosphate uridylyltransferase: GLAREA_04810.
(2) UDP-glucose => Amylose. UDP-glucose + Amylose <=> UDP + Amylose (R00292, EC 2.4.1.11). Catalysed by glycogen synthase: GLAREA_11708; glycogenin: GLAREA_05505.
(3) From the substrate of step 1: D-Glucose 1-phosphate => ADP-glucose. Reaction R00948. No gene is listed for this step.
(4) ADP-glucose => Amylose. Reaction R02421. No gene is listed for this step.
(5) Amylose <=> Starch (R02110, EC 2.4.1.18). Catalysed by 1,4-alpha-glucan branching enzyme: GLAREA_03017.

## Reaction sequence 2
(1) Starch => D-Glucose 1-phosphate. Starch + Orthophosphate <=> Amylose + D-Glucose 1-phosphate (R02111, EC 2.4.1.1). Catalysed by glycogen phosphorylase: GLAREA_04042; glycogen debranching enzyme: GLAREA_04863.
(2) D-Glucose 1-phosphate <=> D-Glucose 6-phosphate (R08639, EC 5.4.2.2). Catalysed by phosphoglucomutase: GLAREA_11476.

## Further reactions
  D-Glucose => D-Glucose 6-phosphate. ATP + D-Glucose <=> ADP + D-Glucose 6-phosphate (R00299, EC 2.7.1.1). Catalysed by hexokinase: GLAREA_00039, GLAREA_02282, GLAREA_02311, GLAREA_02375.
  alpha,alpha-Trehalose => D-Glucose. alpha,alpha-Trehalose + H2O <=> 2 D-Glucose (R00010, EC 3.2.1.28). Catalysed by alpha,alpha-trehalase: GLAREA_09663; alpha,alpha-trehalase: GLAREA_04575.
  D-Glucose 6-phosphate <=> D-Fructose 6-phosphate (R00771, EC 5.3.1.9). Catalysed by glucose-6-phosphate isomerase: GLAREA_12579.
  UDP-glucose + D-Glucose 6-phosphate => alpha,alpha'-Trehalose 6-phosphate. UDP-glucose + alpha-D-Glucose 6-phosphate <=> UDP + alpha,alpha'-Trehalose 6-phosphate (R02737, EC 2.4.1.15). Catalysed by trehalose 6-phosphate synthase: GLAREA_10139; trehalose 6-phosphate synthase/phosphatase: GLAREA_07582.
  alpha,alpha'-Trehalose 6-phosphate => alpha,alpha-Trehalose. alpha,alpha'-Trehalose 6-phosphate + H2O <=> alpha,alpha-Trehalose + Orthophosphate (R02778, EC 3.1.3.12). Catalysed by trehalose 6-phosphate synthase/phosphatase: GLAREA_07582.
  Cellulose => Cellobiose. Cellulose + H2O <=> Cellulose + Cellobiose (R02886, EC 3.2.1.91). Catalysed by cellulose 1,4-beta-cellobiosidase: GLAREA_01450, GLAREA_04181, GLAREA_04311, GLAREA_12116; cellulose 1,4-beta-cellobiosidase: GLAREA_03139, GLAREA_09874, GLAREA_10910.
  Cellobiose => D-Glucose. Cellobiose + H2O <=> 2 D-Glucose (R00306, EC 3.2.1.21). Catalysed by beta-glucosidase: GLAREA_11115; beta-glucosidase: GLAREA_01149, GLAREA_02050, GLAREA_02615, GLAREA_03346, GLAREA_04187, GLAREA_04709, GLAREA_06212, GLAREA_07478, GLAREA_07587, GLAREA_08403, GLAREA_08904, GLAREA_09182, GLAREA_09390, GLAREA_10799, GLAREA_11710, GLAREA_12527.
  Cellulose => Cellodextrin. Cellulose + H2O <=> Cellulose + Cellodextrin (R11307, EC 3.2.1.4). Catalysed by endoglucanase: GLAREA_01054, GLAREA_02240, GLAREA_02485, GLAREA_03138, GLAREA_09287; cellulase: GLAREA_13016.
  Cellodextrin => Cellobiose + D-Glucose. Cellodextrin + (n-2) H2O <=> (n-2) D-Glucose + Cellobiose (R02887, EC 3.2.1.21). Catalysed by beta-glucosidase: GLAREA_11115; beta-glucosidase: GLAREA_01149, GLAREA_02050, GLAREA_02615, GLAREA_03346, GLAREA_04187, GLAREA_04709, GLAREA_06212, GLAREA_07478, GLAREA_07587, GLAREA_08403, GLAREA_08904, GLAREA_09182, GLAREA_09390, GLAREA_10799, GLAREA_11710, GLAREA_12527.
  Cellodextrin <=> Cellobiose (R11308, EC 3.2.1.4, 3.2.1.91). Catalysed by endoglucanase: GLAREA_01054, GLAREA_02240, GLAREA_02485, GLAREA_03138, GLAREA_09287; cellulose 1,4-beta-cellobiosidase: GLAREA_01450, GLAREA_04181, GLAREA_04311, GLAREA_12116; cellulase: GLAREA_13016; cellulose 1,4-beta-cellobiosidase: GLAREA_03139, GLAREA_09874, GLAREA_10910.
  ADP-glucose => D-Glucose 1-phosphate. ADP-glucose + H2O <=> AMP + D-Glucose 1-phosphate (R00951, EC 3.6.1.21). Catalysed by ADP-sugar diphosphatase: GLAREA_02824, GLAREA_03588.
  Starch => D-Glucose. Starch + H2O <=> D-Glucose + Starch (R01790, EC 3.2.1.3). Catalysed by glucoamylase: GLAREA_03384, GLAREA_10627.
  Starch <=> Dextrin + Maltose (R02112, EC 3.2.1.1). Catalysed by alpha-amylase: GLAREA_02986, GLAREA_06534.
  Maltose => D-Glucose. Maltose + H2O <=> 2 D-Glucose (R00028, EC 3.2.1.20). Catalysed by alpha-glucosidase: GLAREA_07300, GLAREA_07983, GLAREA_08865.
  Dextrin => D-Glucose. Dextrin + H2O <=> D-Glucose + Dextrin (R01791, EC 3.2.1.10, 3.2.1.3). Catalysed by glucoamylase: GLAREA_03384, GLAREA_10627; oligo-1,6-glucosidase: GLAREA_04448.
  Maltodextrin => Maltose. Maltodextrin + H2O <=> Maltose (R11262, EC 3.2.1.1). Catalysed by alpha-amylase: GLAREA_02986, GLAREA_06534.
  Sucrose => D-Glucose + D-Fructose. Sucrose + H2O <=> D-Fructose + D-Glucose (R00801, EC 3.2.1.10, 3.2.1.20, 3.2.1.26). Catalysed by oligo-1,6-glucosidase: GLAREA_04448; alpha-glucosidase: GLAREA_07300, GLAREA_07983, GLAREA_08865; beta-fructofuranosidase: GLAREA_01823, GLAREA_04449.
  D-Fructose => D-Fructose 6-phosphate. ATP + D-Fructose <=> ADP + D-Fructose 6-phosphate (R00760, EC 2.7.1.1). Catalysed by hexokinase: GLAREA_00039, GLAREA_02282, GLAREA_02311, GLAREA_02375.
  Sucrose 6-phosphate => D-Fructose + D-Glucose 6-phosphate. Sucrose 6-phosphate + H2O <=> D-Fructose + D-Glucose 6-phosphate (R03921, EC 3.2.1.26). Catalysed by beta-fructofuranosidase: GLAREA_01823, GLAREA_04449.
  Isomaltose => D-Glucose. Isomaltose + H2O <=> alpha-D-Glucose + D-Glucose (R01718, EC 3.2.1.10). Catalysed by oligo-1,6-glucosidase: GLAREA_04448.
  UDP-glucose => 1,3-beta-D-Glucan. UDP-glucose + 1,3-beta-D-Glucan <=> UDP + 1,3-beta-D-Glucan (R03118, EC 2.4.1.34). Catalysed by 1,3-beta-glucan synthase: GLAREA_01902.
  1,3-beta-D-Glucan => D-Glucose. 1,3-beta-D-Glucan + H2O <=> D-Glucose + 1,3-beta-D-Glucan (R00308, EC 3.2.1.39, 3.2.1.58). Catalysed by glucan endo-1,3-beta-D-glucosidase: GLAREA_00011, GLAREA_09517, GLAREA_11050; glucan 1,3-beta-glucosidase: GLAREA_00863, GLAREA_01500, GLAREA_01806, GLAREA_03782, GLAREA_05227, GLAREA_08444, GLAREA_09161, GLAREA_11763, GLAREA_12346.
  beta-D-Glucoside => D-Glucose. beta-D-Glucoside + H2O <=> D-Glucose + ROH (R03527, EC 3.2.1.21). Catalysed by beta-glucosidase: GLAREA_11115; beta-glucosidase: GLAREA_01149, GLAREA_02050, GLAREA_02615, GLAREA_03346, GLAREA_04187, GLAREA_04709, GLAREA_06212, GLAREA_07478, GLAREA_07587, GLAREA_08403, GLAREA_08904, GLAREA_09182, GLAREA_09390, GLAREA_10799, GLAREA_11710, GLAREA_12527.

## Other genes on the map
  GLAREA_00273: UDP-Glycosyltransferase/glycogen phosphorylase [K22337]

## Compounds on the reference map, across all species
UDP-glucose; D-Glucose; D-Fructose 6-phosphate; Sucrose; D-Glucose 6-phosphate; D-Fructose; D-Glucose 1-phosphate; Cellobiose; Maltose; Isomaltose; Starch; Dextran; GDP-glucose; ADP-glucose; CDP-glucose; beta-D-Glucose 1-phosphate; alpha,alpha'-Trehalose 6-phosphate; Amylose; Dextrin; Cellulose; beta-D-Glucoside; 1,3-beta-D-Glucan; Cyclomaltodextrin; alpha,alpha-Trehalose; alpha-D-Glucose 1,6-bisphosphate; Levanbiose; Cellodextrin; Maltodextrin; Sucrose 6'-phosphate; Maltose 6'-phosphate; (2,1-beta-D-Fructosyl)n; 6-Phospho-beta-D-glucosyl-(1,4)-D-glucose; 3-Ketosucrose; Levan; 1-alpha-D-[(1->4)-alpha-D-Glucosyl](n-1)-alpha-D-glucopyranoside; Sucrose 6-phosphate; alpha-Maltose 1-phosphate

Name of this pathway: Starch and sucrose metabolism - Glarea lozoyensis
KEGG pathway glz00500
Class: Metabolism > Carbohydrate metabolism

## Modules complete in this genome
  Glycogen degradation, glycogen => glucose-6P (M00855)
  Glycogen biosynthesis, glucose-1P => glycogen/starch (M00854)

## Related pathways
  Glycolysis / Gluconeogenesis; Amino sugar and nucleotide sugar metabolism
